CTP biosynthesis via salvage pathway in Erysiphe necator

Class: Pyrimidine metabolism. Proteins placed by automatic annotation (unreviewed entries).

Sub-pathway: CTP from cytidine
Step 1 of 3: uridine/cytidine kinase (EC 2.7.1.48). Genes: EV44_g1566 (A0A0B1P3U9)
  uridine + ATP = UMP + ADP + H(+) [RHEA:16825]
  cytidine + ATP = CMP + ADP + H(+) [RHEA:24674]
